Tetrapisispora_blattae (Yeast-Species-GEMs, models): Lysine biosynthesis
Organism: Henningerozyma blattae
13 reactions and 13 genes.

1. 2-aminoadipate transaminase (r_0018), EC 2.6.1.39, 2.6.1.57, 2.6.1.7
   2-oxoadipic acid + L-glutamate <-> 2-oxoglutarate + L-2-aminoadipate  (cytoplasm)
   Genes: YER152C

2. L-aminoadipate-semialdehyde dehydrogenase (NADPH) (r_0678), EC 1.2.1.31, 1.2.1.95, 2.7.8.7
   ATP + H+ + L-2-aminoadipate + NADPH -> AMP + diphosphate + L-allysine + NADP(+)  (cytoplasm)
   Genes: LYS2 and LYS5

3. saccharopine dehydrogenase (NADP, L-glutamate forming) (r_0989), EC 1.5.1.10
   H+ + L-allysine + L-glutamate + NADPH -> H2O + L-saccharopine + NADP(+)  (cytoplasm)
   Genes: LYS9

4. saccharopine dehydrogenase (NAD, L-lysine forming) (r_0988), EC 1.5.1.7
   H2O + L-saccharopine + NAD -> 2-oxoglutarate + H+ + L-lysine + NADH  (cytoplasm)
   Genes: LYS1

5. aspartate kinase (r_0215), EC 2.7.2.4
   ATP + L-aspartate -> 4-phospho-L-aspartate + ADP  (cytoplasm)
   Genes: HOM3

6. aspartate-semialdehyde dehydrogenase (r_0219), EC 1.2.1.11
   4-phospho-L-aspartate + H+ + NADPH -> L-aspartate 4-semialdehyde + NADP(+) + phosphate  (cytoplasm)
   Genes: HOM2

7. homoserine dehydrogenase (NADH) (r_0546), EC 1.1.1.3
   H+ + L-aspartate 4-semialdehyde + NADH -> L-homoserine + NAD  (cytoplasm)
   Genes: HOM6

8. homoserine dehydrogenase (NADP) (r_0547), EC 1.1.1.3
   H+ + L-aspartate 4-semialdehyde + NADPH -> L-homoserine + NADP(+)  (cytoplasm)
   Genes: HOM6

9. homocitrate synthase (r_0543), EC 2.3.3.14
   2-oxoglutarate + acetyl-CoA + H2O -> coenzyme A + H+ + homocitrate  (nucleus)
   Genes: LYS21 or LYS20

10. homocitrate synthase (r_1838), EC 2.3.3.14
   2-oxoglutarate + acetyl-CoA + H2O -> coenzyme A + H+ + homocitrate  (mitochondrion)
   Genes: LYS21 or LYS20

11. 2-methylcitrate dehydratase (r_0027), EC 4.2.1.36
   homocitrate <-> but-1-ene-1,2,4-tricarboxylic acid + H2O  (mitochondrion)
   Genes: LYS4

12. homoacontinate hydratase (r_0542), EC 4.2.1.36
   but-1-ene-1,2,4-tricarboxylic acid + H2O <-> homoisocitrate  (mitochondrion)
   Genes: ACO2 or LYS4

13. homoisocitrate dehydrogenase (r_0545), EC 1.1.1.87
   homoisocitrate + NAD -> 2-oxoadipic acid + carbon dioxide + H+ + NADH  (mitochondrion)
   Genes: LYS12

Genes: YER152C, LYS4, HOM3, HOM2, ACO2, LYS21, LYS20, LYS12, HOM6, LYS2, LYS5, LYS1, LYS9